Cell cycle organisation > cell cycle control > regulation > MuvB/DREAM regulatory complexes > component TCX5/6
Chenopodium quinoa, MapMan bin assignment (PLAZA 5.0)

Identifier: 13.1.2.1.3
Parent bin: Cell cycle organisation > cell cycle control > regulation > MuvB/DREAM regulatory complexes

Genes assigned to this bin (5):
- AUR62010953
- LOC110705604 (protein tesmin/TSO1-like CXC 5)
- AUR62029664
- LOC110711395 (protein tesmin/TSO1-like CXC 5)
- AUR62021466
